Metabolic network seed_Seed243277_1 of Vibrio cholerae serotype O1 (strain ATCC 39315 / El Tor Inaba N16961): one group of reactions.

- Acetyl-CoA:carbon-dioxide ligase (ADP-forming) (rxn06673): acetyl-CoA + Carboxybiotin-carboxyl-carrier protein <=> malonyl-CoA + Holo-[carboxylase] [cytoplasm]. Genes: peg.2216 and peg.987

Group: Ligases: forming carbon-carbon bonds (EC 6.4)
